Molybdopterin biosynthesis in Winslowiella iniecta

Class: Cofactor biosynthesis. Proteins placed by automatic annotation (unreviewed entries).

Member: molybdopterin synthase (EC 2.8.1.12). Genes: moaE (NG42_00815, A0A0L7TBY8)
  2 [molybdopterin-synthase sulfur-carrier protein]-C-terminal-Gly-aminoethanethioate + cyclic pyranopterin phosphate + H2O = molybdopterin + 2 [molybdopterin-synthase sulfur-carrier protein]-C-terminal Gly-Gly + 2 H(+) [RHEA:26333]
Member: molybdopterin adenylyltransferase (EC 2.7.7.75). Genes: mogA (NG42_15935, A0A0L7SZJ9)
  molybdopterin + ATP + H(+) = adenylyl-molybdopterin + diphosphate [RHEA:31331]
Member: molybdopterin molybdotransferase (EC 2.10.1.1). Genes: NG42_00455 (A0A0L7TJ10)
  adenylyl-molybdopterin + molybdate = Mo-molybdopterin + AMP + H(+) [RHEA:35047]
Member: GTP 3',8-cyclase (EC 4.1.99.22). Genes: moaA (NG42_00835, A0A0L7TIN2)
  GTP + AH2 + S-adenosyl-L-methionine = (8S)-3',8-cyclo-7,8-dihydroguanosine 5'-triphosphate + 5'-deoxyadenosine + L-methionine + A + H(+) [RHEA:49576]
Member: cyclic pyranopterin monophosphate synthase (EC 4.6.1.17). Genes: moaC (NG42_00825, A0A0L7TIW9)
  (8S)-3',8-cyclo-7,8-dihydroguanosine 5'-triphosphate = cyclic pyranopterin phosphate + diphosphate [RHEA:49580]
Other members. Genes: moaD (NG42_00820, A0A0L7TCE3), NG42_00830 (A0A0L7TIN4)
